Organism: Coffea canephora
Source: MapMan bin assignment (PLAZA 5.0)

Component ARP4 (1):
Cc06_g15350

Component YAF9 (2):
Cc00_g26590, Cc02_g16780

Recruitment factor component SWC4 (1):
Cc01_g21680

MapMan bin: Chromatin organisation > post-translational histone modification > histone acetylation > NuA4 histone acetyltransferase complex > module shared with NuA4/SWR1 complexes
Identifier: 12.3.1.1.5
Parent bin: Chromatin organisation > post-translational histone modification > histone acetylation > NuA4 histone acetyltransferase complex
Child terms with annotated genes: Chromatin organisation > post-translational histone modification > histone acetylation > NuA4 histone acetyltransferase complex > module shared with NuA4/SWR1 complexes > component ARP4 (1); Chromatin organisation > post-translational histone modification > histone acetylation > NuA4 histone acetyltransferase complex > module shared with NuA4/SWR1 complexes > component YAF9 (2); Chromatin organisation > post-translational histone modification > histone acetylation > NuA4 histone acetyltransferase complex > module shared with NuA4/SWR1 complexes > recruitment factor component SWC4 (1)
